Glyoxylate cycle in Pollutimonas bauzanensis

Class: Carbohydrate metabolism. Proteins placed by automatic annotation (unreviewed entries).

Sub-pathway: (S)-malate from isocitrate
Step 2 of 2: malate synthase (EC 2.3.3.9). Genes: glcB (SAMN04488135_104314, A0A1M5VB19)
  glyoxylate + acetyl-CoA + H2O = (S)-malate + CoA + H(+) [RHEA:18181]
